EMBL GEMs Kocuria salsicia G1: Fatty acid activation
Organism: Kocuria salsicia G1
3 reactions and 4 genes.
The model file names no subsystems; reactions are grouped by the subsystem or pathway that their identifiers have in BiGG, VMH, KEGG or MetaCyc, so a group may be only a fragment of its pathway.

reaction | equation | compartment | EC | gene rule | PMID
Fatty acid  CoA ligase  hexadecanoate | ATP + CoA + Hexadecanoate (n-C16:0) → AMP + Palmitoyl-CoA (n-C16:0CoA) + Diphosphate | cytosol | 6.2.1.3 | WP_055082740.1 or WP_055083097.1 or WP_055084513.1 or WP_055086595.1 | -
Fatty acid  CoA ligase  hexadecenoate | ATP + CoA + Hexadecenoate (n-C16:1) → AMP + Hexadecenoyl-CoA (n-C16:1CoA) + Diphosphate | cytosol | - | WP_055082740.1 or WP_055084513.1 or WP_055086595.1 | -
Fatty acid  CoA ligase  octadecenoate | ATP + CoA + Octadecenoate (n-C18:1) → AMP + Octadecenoyl-CoA (n-C18:1CoA) + Diphosphate | cytosol | - | WP_055082740.1 or WP_055084513.1 or WP_055086595.1 | -

Genes: WP_055082740.1, WP_055083097.1, WP_055084513.1, WP_055086595.1